A KEGG organism pathway
Organism: Thiothrix litoralis (Prokaryotes > Bacteria > other Gammaproteobacteria > Thiothrix)
Projected from a reference pathway through KEGG orthologs, so not all of it need apply to this organism.

Reaction sequence 1
1. Acetyl-CoA + Oxaloacetate <=> Citrate. Citrate + CoA <=> Acetyl-CoA + H2O + Oxaloacetate (R00351, EC 2.3.3.1, 2.3.3.5). Catalysed by citrate synthase: J9253_03590; 2-methylcitrate synthase: prpC (J9253_08495).
2. Citrate <=> Isocitrate. Citrate <=> cis-Aconitate + H2O (R01325, EC 4.2.1.3). Catalysed by aconitate hydratase 2 / 2-methylisocitrate dehydratase: acnB (J9253_03595). Then: Isocitrate <=> cis-Aconitate + H2O (R01900, EC 4.2.1.3). Catalysed by aconitate hydratase 2 / 2-methylisocitrate dehydratase: acnB. Alternatively: Citrate <=> Isocitrate (R01324, EC 4.2.1.3). Catalysed by aconitate hydratase 2 / 2-methylisocitrate dehydratase: acnB.
3. Isocitrate => 2-Oxoglutarate. Isocitrate + NADP+ <=> Oxalosuccinate + NADPH + H+ (R01899, EC 1.1.1.42). Catalysed by isocitrate dehydrogenase: J9253_02670, icd (J9253_05420), J9253_13275. Then: Oxalosuccinate <=> 2-Oxoglutarate + CO2 (R00268, EC 1.1.1.42). Catalysed by isocitrate dehydrogenase: J9253_02670, icd, J9253_13275. Alternatively: Isocitrate + NADP+ <=> 2-Oxoglutarate + CO2 + NADPH + H+ (R00267, EC 1.1.1.42). Catalysed by isocitrate dehydrogenase: J9253_02670, icd, J9253_13275.
4. 2-Oxoglutarate + Enzyme N6-(lipoyl)lysine => [Dihydrolipoyllysine-residue succinyltransferase] S-succinyldihydrolipoyllysine. 2-Oxoglutarate + Thiamin diphosphate <=> 3-Carboxy-1-hydroxypropyl-ThPP + CO2 (R00621, EC 1.2.4.2). Catalysed by 2-oxoglutarate dehydrogenase E1 component: J9253_03150, J9253_08005. Then: 3-Carboxy-1-hydroxypropyl-ThPP + Enzyme N6-(lipoyl)lysine <=> [Dihydrolipoyllysine-residue succinyltransferase] S-succinyldihydrolipoyllysine + Thiamin diphosphate (R03316, EC 1.2.4.2). Catalysed by 2-oxoglutarate dehydrogenase E1 component: J9253_03150, J9253_08005. Alternatively: 2-Oxoglutarate + Enzyme N6-(lipoyl)lysine <=> [Dihydrolipoyllysine-residue succinyltransferase] S-succinyldihydrolipoyllysine + CO2 (R01700, EC 1.2.4.2). Catalysed by 2-oxoglutarate dehydrogenase E1 component: J9253_03150, J9253_08005.
5. [Dihydrolipoyllysine-residue succinyltransferase] S-succinyldihydrolipoyllysine <=> Succinyl-CoA + Enzyme N6-(dihydrolipoyl)lysine. Succinyl-CoA + Enzyme N6-(dihydrolipoyl)lysine <=> CoA + [Dihydrolipoyllysine-residue succinyltransferase] S-succinyldihydrolipoyllysine (R02570, EC 2.3.1.61). Catalysed by 2-oxoglutarate dehydrogenase E2 component (dihydrolipoamide succinyltransferase): odhB (J9253_03570).
6. Enzyme N6-(dihydrolipoyl)lysine <=> Enzyme N6-(lipoyl)lysine. Enzyme N6-(dihydrolipoyl)lysine + NAD+ <=> Enzyme N6-(lipoyl)lysine + NADH + H+ (R07618, EC 1.8.1.4). Catalysed by dihydrolipoyl dehydrogenase: lpdA (J9253_03575), lpdA (J9253_06825), lpdA (J9253_16870).
7. Succinyl-CoA <=> Succinate. ATP + Succinate + CoA <=> ADP + Orthophosphate + Succinyl-CoA (R00405, EC 6.2.1.5). Catalysed by succinyl-CoA synthetase alpha subunit: sucD (J9253_03585); succinyl-CoA synthetase beta subunit: sucC (J9253_03580).
8. Succinate <=> Fumarate. Quinone + Succinate <=> Hydroquinone + Fumarate (R02164, EC 1.3.5.1). Catalysed by succinate dehydrogenase flavoprotein subunit: J9253_08025; succinate dehydrogenase iron-sulfur subunit: J9253_08030; succinate dehydrogenase cytochrome b subunit: sdhC (J9253_08015); succinate dehydrogenase membrane anchor subunit: sdhD (J9253_08020).
9. Fumarate <=> (S)-Malate. (S)-Malate <=> Fumarate + H2O (R01082, EC 4.2.1.2). Catalysed by fumarate hydratase, class I: J9253_07845.
10. (S)-Malate => Oxaloacetate. (S)-Malate + Quinone <=> Oxaloacetate + Hydroquinone (R00361, EC 1.1.5.4). Catalysed by malate dehydrogenase (quinone): mqo (J9253_08535).

Reaction sequence 2
1. Pyruvate + Thiamin diphosphate => 2-(alpha-Hydroxyethyl)thiamine diphosphate. Pyruvate + Thiamin diphosphate <=> 2-(alpha-Hydroxyethyl)thiamine diphosphate + CO2 (R00014, EC 1.2.4.1). Catalysed by pyruvate dehydrogenase E1 component: aceE (J9253_06835), aceE (J9253_16880).
2. 2-(alpha-Hydroxyethyl)thiamine diphosphate + Enzyme N6-(lipoyl)lysine <=> [Dihydrolipoyllysine-residue acetyltransferase] S-acetyldihydrolipoyllysine + Thiamin diphosphate (R03270, EC 1.2.4.1). Catalysed by pyruvate dehydrogenase E1 component: aceE.
3. [Dihydrolipoyllysine-residue acetyltransferase] S-acetyldihydrolipoyllysine <=> Acetyl-CoA + Enzyme N6-(dihydrolipoyl)lysine. Acetyl-CoA + Enzyme N6-(dihydrolipoyl)lysine <=> CoA + [Dihydrolipoyllysine-residue acetyltransferase] S-acetyldihydrolipoyllysine (R02569, EC 2.3.1.12). Catalysed by pyruvate dehydrogenase E2 component (dihydrolipoyllysine-residue acetyltransferase): aceF (J9253_06830), J9253_16875.
* Alternative to steps 1-3: Pyruvate => Acetyl-CoA. Pyruvate + CoA + NAD+ <=> Acetyl-CoA + CO2 + NADH + H+ (R00209, EC 1.2.1.104). Catalysed by pyruvate dehydrogenase E1 component: aceE; dihydrolipoyl dehydrogenase: lpdA; pyruvate dehydrogenase E2 component (dihydrolipoyllysine-residue acetyltransferase): aceF, J9253_16875. Alternatively: 2 Reduced ferredoxin + Acetyl-CoA + CO2 + 2 H+ <=> 2 Oxidized ferredoxin + Pyruvate + CoA (R01196, EC 1.2.7.1). Catalysed by pyruvate ferredoxin oxidoreductase alpha subunit: porA (J9253_04670); pyruvate ferredoxin oxidoreductase beta subunit: J9253_04665; pyruvate ferredoxin oxidoreductase gamma subunit: J9253_04675.
4. Enzyme N6-(dihydrolipoyl)lysine <=> Enzyme N6-(lipoyl)lysine. Reaction R07618 (lpdA), as in step 6 of reaction sequence 1.

Further reactions
* Oxaloacetate => Phosphoenolpyruvate. ATP + Oxaloacetate <=> ADP + Phosphoenolpyruvate + CO2 (R00341, EC 4.1.1.49). Catalysed by phosphoenolpyruvate carboxykinase (ATP): pckA (J9253_04945).
* Pyruvate => Oxaloacetate. ATP + Pyruvate + HCO3- <=> ADP + Orthophosphate + Oxaloacetate (R00344, EC 6.4.1.1). Catalysed by pyruvate carboxylase: J9253_06320.

Compounds on the reference map, across all species
Pyruvate; Acetyl-CoA; 2-Oxoglutarate; Oxaloacetate; Succinate; Thiamin diphosphate; Phosphoenolpyruvate; Succinyl-CoA; Fumarate; (S)-Malate; Citrate; Isocitrate; cis-Aconitate; 2-(alpha-Hydroxyethyl)thiamine diphosphate; Oxalosuccinate; 3-Carboxy-1-hydroxypropyl-ThPP; Enzyme N6-(lipoyl)lysine; Enzyme N6-(dihydrolipoyl)lysine; [Dihydrolipoyllysine-residue succinyltransferase] S-succinyldihydrolipoyllysine; [Dihydrolipoyllysine-residue acetyltransferase] S-acetyldihydrolipoyllysine

This pathway is Citrate cycle (TCA cycle) - Thiothrix litoralis.
KEGG pathway tlo00020
Class: Metabolism > Carbohydrate metabolism

The citrate cycle (TCA cycle, Krebs cycle) is an important aerobic pathway for the final steps of the oxidation of carbohydrates and fatty acids. The cycle starts with acetyl-CoA, the activated form of acetate, derived from glycolysis and pyruvate oxidation for carbohydrates and from beta oxidation of fatty acids. The two-carbon acetyl group in acetyl-CoA is transferred to the four-carbon compound of oxaloacetate to form the six-carbon compound of citrate. In a series of reactions two carbons in citrate are oxidized to CO2 and the reaction pathway supplies NADH for use in the oxidative phosphorylation and other metabolic processes. The pathway also supplies important precursor metabolites including 2-oxoglutarate. At the end of the cycle the remaining four-carbon part is transformed back to oxaloacetate. According to the genome sequence data, many organisms seem to lack genes for the full cycle, but contain genes for specific segments.

Modules complete in this genome
* Citrate cycle, first carbon oxidation, oxaloacetate => 2-oxoglutarate (M00010)
* Citrate cycle, second carbon oxidation, 2-oxoglutarate => oxaloacetate (M00011)
* Gluconeogenesis, oxaloacetate => fructose-6P (M00003)
* Citrate cycle (TCA cycle, Krebs cycle) (M00009)
* Pyruvate oxidation, pyruvate => acetyl-CoA (M00307)
* Methylcitrate cycle (M00982)

Related pathways
* Glycolysis / Gluconeogenesis; Ascorbate and aldarate metabolism; Fatty acid biosynthesis; Fatty acid degradation; Oxidative phosphorylation; Arginine biosynthesis; Alanine, aspartate and glutamate metabolism; Valine, leucine and isoleucine degradation; Tyrosine metabolism; D-Amino acid metabolism; Glyoxylate and dicarboxylate metabolism
